Selenocysteinyl-tRNA(Sec) biosynthesis in Photobacterium jeanii

Class: Aminoacyl-tRNA biosynthesis. Proteins placed by automatic annotation (unreviewed entries).

Sub-pathway: L-seryl-tRNA(Sec) from L-serine and tRNA(Sec)
Step 1 of 1: serine--tRNA ligase (EC 6.1.1.11). Genes: serS (A3K86_05650, A0A178KMM2)
  tRNA(Sec) + L-serine + ATP = L-seryl-tRNA(Sec) + AMP + diphosphate + H(+) [RHEA:42580]
  tRNA(Ser) + L-serine + ATP = L-seryl-tRNA(Ser) + AMP + diphosphate + H(+) [RHEA:12292]

Sub-pathway: selenocysteinyl-tRNA(Sec) from L-seryl-tRNA(Sec) (bacterial route)
Step 1 of 1: L-seryl-tRNA(Sec) selenium transferase (EC 2.9.1.1). Genes: selA (A3K86_16235, A0A178K9L7)
  L-seryl-tRNA(Sec) + selenophosphate + H(+) = L-selenocysteinyl-tRNA(Sec) + phosphate [RHEA:22728]
